944827 targets
Arabidopsis lyrata, PlantRegMap

Method: promoter scan with the factor's binding motif, no further support

Genes with the motif in their promoter (526):
311764 312181 312397 312479 312884 313260 315221 316070 316895 317116 318569 318838 318898 318977 320430 320998 322778 323005 324236 324296 324760 324761 325580 326918 327685
328104 328326 328921 329373 330483 330904 331067 331300 332020 332347 332733 333042 333429 333508 334257 336216 337391 338150 338390 339481 341089 342232 342752 343769 343937
344468 344663 344762 345604 345605 345606 346222 346360 346776 347316 347590 347816 347817 348353 349912 350459 351577 351979 355259 355315 355577 355774 356151 356466 356572
357284 357682 358997 359368 470155 470200 470372 470437 470629 470760 471014 471022 471352 471753 471774 471894 471910 471969 471970 472005 472167 472278 472374 472495 472566
472612 472613 472736 472860 472912 473128 473200 473284 473486 473526 473558 473802 473882 473884 473920 474142 474201 474250 474319 474438 474723 474976 475314 475428 475543
475563 475602 475649 475851 476184 476337 476359 476432 476546 476547 476762 476875 477093 477341 477611 477638 478011 478023 478070 478268 478323 478434 478556 478737 478974
479020 479120 479447 479483 479531 479655 479720 479772 479830 479837 480065 480841 480993 481012 481273 481398 481420 481454 481754 481863 481956 482185 482881 483053 483262
483352 483463 483562 483622 484217 484624 484821 484875 484885 485021 485042 485082 485258 485398 485445 485612 485693 486008 486135 486194 486315 486596 486720 486885 487134
487338 487468 487469 487537 487547 487548 487684 487685 487780 487801 487993 488028 488230 488472 488648 488746 488750 489072 489354 489751 489762 490038 490065 490351 490353
490641 490821 490969 491257 491409 491571 491744 491901 492014 492227 492247 492303 492484 492585 492714 492876 493352 493891 494022 494587 494731 494842 494898 495116 495344
495530 495650 495757 495764 495982 496078 496148 496210 496286 496546 496583 497293 497440 887308 887390 887669 887770 887975 888244 889815 889847 889849 889961 891298 891928
892707 892791 892980 893405 893546 893757 894457 894458 894483 894861 895302 895388 895486 896232 896245 896621 896836 896853 896873 897229 897304 897452 897462 897477 897523
898140 898237 898422 898723 899207 899721 899771 900990 901492 901596 901922 901977 902360 902367 902586 903390 903647 904320 904328 904903 905122 905670 905858 905989 906260
906871 907336 907494 907544 907895 907898 907950 907989 908155 908883 909905 910428 910879 911060 911609 912305 912417 913177 913423 913669 913850 913909 914012 914405 914555
914626 914902 914949 914987 915660 915922 915963 916107 916160 916746 916815 917212 917322 917652 918079 918532 918552 918637 918780 918888 918895 918978 919259 919473 920084
920124 920285 920600 920808 921402 921441 921522 921835 922079 922210 922485 922711 922881 923053 923084 923704 923786 923815 923884 924050 924051 925042 925084 925128 925257
925746 925777 925784 925891 925930 926203 926307 926344 926580 927225 927583 927836 927917 927952 927953 928349 928921 929823 929953 930309 930390 930417 930618 930885 931409
931828 931863 932393 932494 932579 932673 933013 933138 933302 933375 933396 933830 934018 934303 934868 934929 935473 935540 935675 935752 935783 936692 936875 936896 937016
937062 937291 937351 937390 937512 937683 937750 937994 938160 938338 938438 938456 938484 938511 938512 938524 938754 938800 938998 939043 939120 939227 939228 939874 939957
940109 940329 940537 940612 940626 940824 941221 941441 941442 942653 942697 943295 943722 944135 944491 944565 944726 945315 945445 945453 945714 945834 946367 946829 946914
947220 947835 947978 948263 948592 948991 949002 949044 949048 949118 949154 950009 950287 950378 950512 950583 950690 950713 951273 951288 951414 952033 952201 952254 952267
952449
